Ubiquinone and other terpenoid-quinone biosynthesis - Paracoccus yeei
KEGG pathway pye00130
Organism: Paracoccus yeei (Prokaryotes > Bacteria > Alphaproteobacteria > Paracoccus)
The steps and any description are KEGG's general ones. This genome's genes are matched to them by orthology.
Class: Metabolism > Metabolism of cofactors and vitamins

## Ubiquinone biosynthesis, prokaryotes, chorismate (+ polyprenyl-PP) => ubiquinol (module M00117, partly present)
1. Chorismate <=> 4-Hydroxybenzoate. Reaction R01302. No gene is listed for this step.
2. 4-Hydroxybenzoate + all-trans-Polyprenyl diphosphate => 4-Hydroxy-3-polyprenylbenzoate. all-trans-Polyprenyl diphosphate + 4-Hydroxybenzoate <=> 4-Hydroxy-3-polyprenylbenzoate + Diphosphate (R05000, EC 2.5.1.39). Catalysed by 4-hydroxybenzoate polyprenyltransferase: ubiA (A6J80_12460).
3. 4-Hydroxy-3-polyprenylbenzoate => 2-Polyprenylphenol. 2-Polyprenylphenol + CO2 <=> 4-Hydroxy-3-polyprenylbenzoate (R04985, EC 4.1.1.98). Catalysed by 4-hydroxy-3-polyprenylbenzoate decarboxylase: A6J80_02155; flavin prenyltransferase: A6J80_02160.
4. 2-Polyprenylphenol => 2-Polyprenyl-6-hydroxyphenol. Reaction R08768. No gene is listed for this step.
5. 2-Polyprenyl-6-hydroxyphenol => 2-Polyprenyl-6-methoxyphenol. 2-Polyprenyl-6-hydroxyphenol + S-Adenosyl-L-methionine <=> 2-Polyprenyl-6-methoxyphenol + S-Adenosyl-L-homocysteine (R08769, EC 2.1.1.222). Catalysed by 2-polyprenyl-6-hydroxyphenyl methylase / 3-demethylubiquinone-9 3-methyltransferase: A6J80_11585.
6. 2-Polyprenyl-6-methoxyphenol => 2-Methoxy-6-all-trans-polyprenyl-1,4-benzoquinol. 2-Polyprenyl-6-methoxyphenol + Oxygen <=> 2-Methoxy-6-all-trans-polyprenyl-1,4-benzoquinol + H2O (R12658, EC 1.14.13.-). Catalysed by 2-octaprenyl-6-methoxyphenol hydroxylase: A6J80_10425, A6J80_18835.
7. 2-Methoxy-6-all-trans-polyprenyl-1,4-benzoquinol => 5-Methoxy-2-methyl-3-(all-trans-polyprenyl)benzene-1,4-diol. S-Adenosyl-L-methionine + 2-Methoxy-6-all-trans-polyprenyl-1,4-benzoquinol <=> S-Adenosyl-L-homocysteine + 5-Methoxy-2-methyl-3-(all-trans-polyprenyl)benzene-1,4-diol (R09737, EC 2.1.1.201). Catalysed by demethylmenaquinone methyltransferase / 2-methoxy-6-polyprenyl-1,4-benzoquinol methylase: A6J80_04695.
8. 5-Methoxy-2-methyl-3-(all-trans-polyprenyl)benzene-1,4-diol => 3-Demethylubiquinol. Reaction R12067. No gene is listed for this step.
9. 3-Demethylubiquinol => Ubiquinol. S-Adenosyl-L-methionine + 3-Demethylubiquinol <=> S-Adenosyl-L-homocysteine + Ubiquinol (R12657, EC 2.1.1.64). Catalysed by 2-polyprenyl-6-hydroxyphenyl methylase / 3-demethylubiquinone-9 3-methyltransferase: A6J80_11585.

## Further reactions
  Chorismate <=> Isochorismate (R01717, EC 5.4.4.2). Catalysed by isochorismate synthase: A6J80_08710.
  Demethylmenaquinol => Menaquinol. Demethylmenaquinol + S-Adenosyl-L-methionine <=> Menaquinol + S-Adenosyl-L-homocysteine (R09736, EC 2.1.1.163). Catalysed by demethylmenaquinone methyltransferase / 2-methoxy-6-polyprenyl-1,4-benzoquinol methylase: A6J80_04695.
  Phylloquinone => Phylloquinol. Phylloquinone + NADH + H+ <=> Phylloquinol + NAD+ (R03816, EC 1.6.5.2). Catalysed by NAD(P)H dehydrogenase (quinone): A6J80_14380.
  Menaquinone => Menaquinol. Menaquinone + H+ + NADH <=> Menaquinol + NAD+ (R02964, EC 1.6.5.2). Catalysed by NAD(P)H dehydrogenase (quinone): A6J80_14380.
  3-(4-Hydroxyphenyl)pyruvate => Homogentisate. 3-(4-Hydroxyphenyl)pyruvate + Oxygen <=> Homogentisate + CO2 (R02521, EC 1.13.11.27). Catalysed by 4-hydroxyphenylpyruvate dioxygenase: hppD (A6J80_01790).
  2-Polyprenyl-6-methoxyphenol + Oxygen <=> 2-Polyprenyl-6-methoxy-1,4-benzoquinone + H2O (R08773, EC 1.14.13.-). Catalysed by 2-octaprenyl-6-methoxyphenol hydroxylase: A6J80_10425, A6J80_18835.
  2-Polyprenyl-6-methoxy-1,4-benzoquinone + S-Adenosyl-L-methionine <=> 2-Polyprenyl-3-methyl-6-methoxy-1,4-benzoquinone + S-Adenosyl-L-homocysteine (R08774). Catalysed by demethylmenaquinone methyltransferase / 2-methoxy-6-polyprenyl-1,4-benzoquinol methylase: A6J80_04695.
